# Phenylalanine, tyrosine and tryptophan biosynthesis - Schistosoma mansoni
KEGG pathway smm00400
Organism: Schistosoma mansoni (Eukaryotes > Animals > other Protostomes > Flatworms)
Projected from a reference pathway through KEGG orthologs, so not all of it need apply to this organism.
Class: Metabolism > Amino acid metabolism

Reactions:
- Phenylpyruvate <=> L-Phenylalanine. L-Phenylalanine + 2-Oxoglutarate <=> Phenylpyruvate + L-Glutamate (R00694, EC 2.6.1.1). Catalysed by aspartate aminotransferase, cytoplasmic: Smp_049150; aspartate aminotransferase, mitochondrial: Smp_064380.
- 3-(4-Hydroxyphenyl)pyruvate <=> L-Tyrosine. L-Tyrosine + 2-Oxoglutarate <=> 3-(4-Hydroxyphenyl)pyruvate + L-Glutamate (R00734, EC 2.6.1.1). Catalysed by aspartate aminotransferase, cytoplasmic: Smp_049150; aspartate aminotransferase, mitochondrial: Smp_064380.
